# Protein biosynthesis > organelle machinery > mitochondrial ribosome > mitochondrial ribosome-associated proteins > ribosome biogenesis GTPase (SIN2)

Organism: Allium sativum
Source: MapMan bin assignment (PLAZA 5.0)

Genes assigned to this bin (1):
- Asa4G04605

Identifier: 17.7.1.3.3
Parent bin: Protein biosynthesis > organelle machinery > mitochondrial ribosome > mitochondrial ribosome-associated proteins
